Glutamate biosynthesis V

Organism: Oryza longistaminata
Source: Plant Reactome R-OLO-1119420; GO: L-glutamate biosynthetic process (GO:0097054)

Inferred computationally, by protein orthology, from the curated rice pathway; names of forms and residue numbers follow that pathway's proteins.

Part of: Amino acid biosynthesis

Steps:

Reaction 1: L-glutamine+2-oxaloglutarate+ 2 reduced ferredoxins->2 L-glutamate+2 oxidized ferredoxins
Equation: 2 a reduced ferredoxin + L-Gln + 2OG → 2 L-Glu + 2 an oxidized ferredoxin
Takes place in: plastid stroma
Catalysed by: KN539849.1_FG002, glutamate synthase (ferredoxin) activity (EC 1.4.7.1)
Where:
  L-Gln = L-glutamine zwitterion
  2OG = 2-oxoglutarate(2-)
  L-Glu = L-glutamate(1-)
Follows, from another pathway: Formation of L-Gln from L-Glu in cytosol (in Glutamine biosynthesis I)

Members (1): KN539849.1_FG002